Organism: Candidatus Paraburkholderia kirkii UZHbot1. Proteins placed by automatic annotation (unreviewed entries).

Other members. Genes: BKIR_c80_3144 (G4MI92)

Pathway: biotin biosynthesis (cofactor biosynthesis) in Candidatus Paraburkholderia kirkii UZHbot1.
